Fatty acid degradation - Nocardioides lacus
KEGG pathway nlb00071
Organism: Nocardioides lacus (Prokaryotes > Bacteria > Actinomycetota > Nocardioides)
Derived from the reference map by orthology, which does not show that the pathway is active here.
Only part of this genome's gene assignments is listed here.
Class: Metabolism > Lipid metabolism

Reactions
3-Oxohexanoyl-CoA <=> Butanoyl-CoA + Acetyl-CoA. Acetyl-CoA + Butanoyl-CoA <=> CoA + 3-Oxohexanoyl-CoA (R01177, EC 2.3.1.9). Catalysed by acetyl-CoA C-acetyltransferase: P5P86_02470, P5P86_14735.
Acetoacetyl-CoA <=> Acetyl-CoA. 2 Acetyl-CoA <=> CoA + Acetoacetyl-CoA (R00238, EC 2.3.1.9). Catalysed by acetyl-CoA C-acetyltransferase: P5P86_02470, P5P86_14735.
Primary alcohol <=> Aldehyde. Primary alcohol + NAD+ <=> Aldehyde + NADH + H+ (R00623, EC 1.1.1.1). Catalysed by alcohol dehydrogenase: P5P86_01335; alcohol dehydrogenase, propanol-preferring: P5P86_01780.
